Organism: Chenopodium quinoa
Source: MapMan bin assignment (PLAZA 5.0)

Component Pex2 (2):
LOC110698813, LOC110703401

Component Pex10 (2):
- LOC110705383 (peroxisome biogenesis factor 10-like)
- LOC110710324 (peroxisome biogenesis factor 10-like)

MapMan bin: Protein translocation > peroxisome > importomer translocation system > receptor polyubiquitination system
Identifier: 23.4.1.4
Parent bin: Protein translocation > peroxisome > importomer translocation system
Child terms with annotated genes: Protein translocation > peroxisome > importomer translocation system > receptor polyubiquitination system > component Pex2 (2); Protein translocation > peroxisome > importomer translocation system > receptor polyubiquitination system > component Pex10 (2)
